Tricarboxylic acid cycle in Cellulomonas hominis

Class: Carbohydrate metabolism. Proteins placed by automatic annotation (unreviewed entries).

Sub-pathway: (S)-malate from fumarate
Step 1 of 1: fumarate hydratase (EC 4.2.1.2). Genes: fumC (CHO01_08840, A0A511FD82)
  (S)-malate = fumarate + H2O [RHEA:12460]

Sub-pathway: oxaloacetate from (S)-malate (quinone route)
Step 1 of 1: malate dehydrogenase (quinone) (EC 1.1.5.4). Genes: mqo (CHO01_26580, A0A511FEC5)
  (S)-malate + a quinone = a quinol + oxaloacetate [RHEA:46012]

Sub-pathway: isocitrate from oxaloacetate
Step 1 of 2: citrate synthase (unknown stereospecificity) (EC 2.3.3.16); citrate (Si)-synthase (EC 2.3.3.1). Genes: gltA (CHO01_08460, A0A511F927)
  oxaloacetate + acetyl-CoA + H2O = citrate + CoA + H(+) [RHEA:16845]
Step 2 of 2: aconitate hydratase (EC 4.2.1.3). Genes: acnA (CHO01_12610, A0A511FA97)
  citrate = D-threo-isocitrate [RHEA:10336]

Sub-pathway: succinyl-CoA from 2-oxoglutarate (dehydrogenase route)
Step 1 of 1: dihydrolipoyllysine-residue succinyltransferase (EC 2.3.1.61); oxoglutarate dehydrogenase (succinyl-transferring) (EC 1.2.4.2). Genes: kgd (CHO01_02240, A0A511FBE8)
  N(6)-[(R)-dihydrolipoyl]-L-lysyl-[protein] + succinyl-CoA = N(6)-[(R)-S(8)-succinyldihydrolipoyl]-L-lysyl-[protein] + CoA [RHEA:15213]
  N(6)-[(R)-lipoyl]-L-lysyl-[protein] + 2-oxoglutarate + H(+) = N(6)-[(R)-S(8)-succinyldihydrolipoyl]-L-lysyl-[protein] + CO2 [RHEA:12188]

Sub-pathway: succinate from succinyl-CoA (ligase route)
Step 1 of 1: succinate--CoA ligase (ADP-forming) (EC 6.2.1.5); succinate--CoA ligase (GDP-forming) (EC 6.2.1.4). Genes: sucC (CHO01_18310, A0A511FBV7), sucD (CHO01_18300, A0A511FDN0)
  succinate + ATP + CoA = succinyl-CoA + ADP + phosphate [RHEA:17661]
  GTP + succinate + CoA = succinyl-CoA + GDP + phosphate [RHEA:22120]
